Pathway: O-Antigen nucleotide sugar biosynthesis - Sphingomonas donggukensis
KEGG pathway sdon00541
Organism: Sphingomonas donggukensis (Prokaryotes > Bacteria > Alphaproteobacteria > Sphingomonas)
Projected from a reference pathway through KEGG orthologs, so not all of it need apply to this organism.
Class: Metabolism > Glycan biosynthesis and metabolism

## UDP-ManNAcA biosynthesis, UDP-GlcNAc => UDP-ManNAcA (module M01014, complete in this genome)
1) UDP-N-acetyl-alpha-D-glucosamine <=> UDP-N-acetyl-D-mannosamine (R00420, EC 5.1.3.14). Catalysed by UDP-N-acetylglucosamine 2-epimerase (non-hydrolysing): wecB (M9980_07525).
2) UDP-N-acetyl-D-mannosamine => UDP-N-acetyl-D-mannosaminouronate. UDP-N-acetyl-D-mannosamine + 2 NAD+ + H2O <=> UDP-N-acetyl-D-mannosaminouronate + 2 NADH + 2 H+ (R03317, EC 1.1.1.336). Catalysed by UDP-N-acetyl-D-mannosaminuronic acid dehydrogenase: wecC (M9980_07520).

## UDP-GalNAcA biosynthesis, UDP-GlcNAc => UDP-GalNAcA (module M01036, partly present)
1) UDP-N-acetyl-alpha-D-glucosamine => UDP-N-acetyl-2-amino-2-deoxy-D-glucuronate. UDP-N-acetyl-alpha-D-glucosamine + 2 NAD+ + H2O <=> UDP-N-acetyl-2-amino-2-deoxy-D-glucuronate + 2 NADH + 2 H+ (R00421, EC 1.1.1.136). Catalysed by UDP-N-acetyl-D-glucosamine/UDP-N-acetyl-D-galactosamine dehydrogenase: M9980_07640.
2) UDP-N-acetyl-2-amino-2-deoxy-D-glucuronate <=> UDP-N-acetyl-D-galactosaminuronic acid. Reaction R08706. No gene is listed for this step.
3) From the substrate of step 1: UDP-N-acetyl-alpha-D-glucosamine => UDP-N-acetyl-D-galactosamine. Reaction R00418. No gene is listed for this step.
4) UDP-N-acetyl-D-galactosamine => UDP-N-acetyl-D-galactosaminuronic acid. UDP-N-acetyl-D-galactosamine + 2 NAD+ + H2O <=> UDP-N-acetyl-D-galactosaminuronic acid + 2 NADH + 2 H+ (R06894, EC 1.1.1.-). Catalysed by UDP-N-acetyl-D-glucosamine/UDP-N-acetyl-D-galactosamine dehydrogenase: M9980_07640.

## Further reactions
* UDP-glucose => UDP-glucuronate. UDP-glucose + H2O + 2 NAD+ <=> UDP-glucuronate + 2 NADH + 2 H+ (R00286, EC 1.1.1.22). Catalysed by UDPglucose 6-dehydrogenase: M9980_07770.
* D-Mannose 1-phosphate <=> GDP-mannose. GTP + D-Mannose 1-phosphate <=> Diphosphate + GDP-mannose (R00885, EC 2.7.7.13). Catalysed by mannose-1-phosphate guanylyltransferase / mannose-6-phosphate isomerase: M9980_00610.
* D-Glucose 1-phosphate <=> UDP-glucose. UTP + D-Glucose 1-phosphate <=> Diphosphate + UDP-glucose (R00289, EC 2.7.7.9). Catalysed by UTP--glucose-1-phosphate uridylyltransferase: galU (M9980_07510).
* N-Acetyl-alpha-D-glucosamine 1-phosphate => UDP-N-acetyl-alpha-D-glucosamine. UTP + N-Acetyl-alpha-D-glucosamine 1-phosphate <=> Diphosphate + UDP-N-acetyl-alpha-D-glucosamine (R00416, EC 2.7.7.23). Catalysed by bifunctional UDP-N-acetylglucosamine pyrophosphorylase / glucosamine-1-phosphate N-acetyltransferase: glmU (M9980_07030).

## Modules complete in this genome
* UDP-ManNAcA biosynthesis, UDP-GlcNAc => UDP-ManNAcA (M01014)
